A KEGG organism pathway
Organism: Komagataeibacter rhaeticus (Prokaryotes > Bacteria > Alphaproteobacteria > Komagataeibacter)
Genes are placed on KEGG's reference pathway by orthology. The organism may not use every step.

[Reaction sequence 1]
1. Sulfate <=> Adenylyl sulfate. ATP + Sulfate <=> Diphosphate + Adenylyl sulfate (R00529, EC 2.7.7.4). Catalysed by bifunctional enzyme CysN/CysC: cysC (GWK63_08770); sulfate adenylyltransferase subunit 2: GWK63_08765.
2. Adenylyl sulfate => 3'-Phosphoadenylyl sulfate. ATP + Adenylyl sulfate <=> ADP + 3'-Phosphoadenylyl sulfate (R00509, EC 2.7.1.25). Catalysed by bifunctional enzyme CysN/CysC: cysC.
3. 3'-Phosphoadenylyl sulfate => Sulfite. Thioredoxin + 3'-Phosphoadenylyl sulfate <=> Thioredoxin disulfide + Sulfite + Adenosine 3',5'-bisphosphate (R02021, EC 1.8.4.8). Catalysed by phosphoadenosine phosphosulfate reductase: GWK63_08760.
4. Sulfite <=> Hydrogen sulfide. Hydrogen sulfide + 3 NADP+ + 3 H2O <=> Sulfite + 3 NADPH + 3 H+ (R00858, EC 1.8.1.2). Catalysed by sulfite reductase (NADPH) flavoprotein alpha-component: GWK63_16400; sulfite reductase (NADPH) hemoprotein beta-component: GWK63_08780.

[Reaction sequence 2]
1. L-Serine => O-Acetyl-L-serine. L-Serine + Acetyl-CoA <=> O-Acetyl-L-serine + CoA (R00586, EC 2.3.1.30). Catalysed by serine O-acetyltransferase: cysE (GWK63_02735).
2. O-Acetyl-L-serine + Hydrogen sulfide => L-Cysteine. O-Acetyl-L-serine + Hydrogen sulfide <=> L-Cysteine + Acetate (R00897, EC 2.5.1.47). Catalysed by cysteine synthase: cysK (GWK63_12175), GWK63_12980.

[Further reactions]
- 3'-Phosphoadenylyl sulfate => Adenylyl sulfate. 3'-Phosphoadenylyl sulfate + H2O <=> Adenylyl sulfate + Orthophosphate (R00508, EC 3.1.3.7). Catalysed by 3'(2'), 5'-bisphosphate nucleotidase: cysQ (GWK63_10815).
- O-Succinyl-L-homoserine + Hydrogen sulfide => Succinate + L-Homocysteine. O-Succinyl-L-homoserine + Hydrogen sulfide <=> L-Homocysteine + Succinate (R01288, EC 2.5.1.-). Catalysed by O-succinylhomoserine sulfhydrylase: metZ (GWK63_12875).
- Hydrogen sulfide => Polysulfide. n Hydrogen sulfide + n Quinone <=> Polysulfide + n Hydroquinone (R10152, EC 1.8.5.4). Catalysed by sulfide:quinone oxidoreductase: GWK63_12640.
- Thiosulfate => Sulfite. Thiosulfate + Cyanide ion <=> Sulfite + Thiocyanate (R01931, EC 2.8.1.1). Catalysed by thiosulfate/3-mercaptopyruvate sulfurtransferase: GWK63_09335, GWK63_09405.
- L-Homoserine => O-Succinyl-L-homoserine. Succinyl-CoA + L-Homoserine <=> CoA + O-Succinyl-L-homoserine (R01777, EC 2.3.1.46). Catalysed by homoserine O-acetyltransferase/O-succinyltransferase: GWK63_10165; homoserine O-succinyltransferase/O-acetyltransferase: GWK63_09600.
- Alkanesulfonate => Sulfite. Alkanesulfonate + Reduced FMN + Oxygen <=> Aldehyde + FMN + Sulfite + H2O (R07210, EC 1.14.14.5). Catalysed by alkanesulfonate monooxygenase: ssuD (GWK63_05980).
- Methanesulfonic acid => Sulfite. Methanesulfonic acid + Reduced FMN + Oxygen <=> FMN + Sulfite + H2O + Formaldehyde (R10206, EC 1.14.14.34, 1.14.14.5). Catalysed by alkanesulfonate monooxygenase: ssuD.

[Other genes on the map]
- GWK63_06250: sulfate ABC transporter substrate-binding protein [K23163]
- cysT (GWK63_06245): sulfate ABC transporter permease subunit CysT [K02046]
- GWK63_06240: sulfate ABC transporter permease [K02047]
- GWK63_06235: ATP-binding cassette domain-containing protein [K02045; EC 7.3.2.3]
- GWK63_11075: ABC transporter substrate-binding protein [K15553]
- GWK63_11070: ABC transporter permease [K15554]
- GWK63_11065: ABC transporter ATP-binding protein [K15555; EC 7.6.2.14]

This pathway is Sulfur metabolism - Komagataeibacter rhaeticus.
KEGG pathway kre00920
Class: Metabolism > Energy metabolism

[Modules complete in this genome]
- Cysteine biosynthesis, serine => cysteine (M00021)
- Assimilatory sulfate reduction, sulfate => H2S (M00176)
